# Cell division > cytokinesis > endoplasmic reticulum (ER) reorganisation

Organism: Solanum lycopersicum
Source: MapMan bin assignment (MapMan store resource 539)

Cell division > cytokinesis > endoplasmic reticulum (ER) reorganisation > ER-tubule curvature-inducing protein (Reticulon) (15):
LOC101244605 LOC101244770 LOC101247654 LOC101247935 LOC101251723 LOC101255422 LOC101255798 LOC101258070 LOC101258243 LOC101259083 LOC101259405 LOC101260015 LOC101262660 Solyc02g090370 Solyc06g082740

Cell division > cytokinesis > endoplasmic reticulum (ER) reorganisation > ER tubulae formation factor (RHD3/RL) (3):
LOC101266805, LOC101253164, Solyc02g030450

Cell division > cytokinesis > endoplasmic reticulum (ER) reorganisation > regulatory E3 ubiquitin protein ligase (LUNAPARK) (2):
- Solyc04g064810
- LOC101244294 (endoplasmic reticulum junction formation protein lunapark-like)

Cell division > cytokinesis > endoplasmic reticulum (ER) reorganisation > ER body formation factor (NAIP) (3):
LOC101255902 LOC101261167 LOC101268798

Identifier: 13.4.5
Parent bin: Cell division > cytokinesis
Child terms with annotated genes: Cell division > cytokinesis > endoplasmic reticulum (ER) reorganisation > ER-tubule curvature-inducing protein (Reticulon) (15); Cell division > cytokinesis > endoplasmic reticulum (ER) reorganisation > ER tubulae formation factor (RHD3/RL) (3); Cell division > cytokinesis > endoplasmic reticulum (ER) reorganisation > regulatory E3 ubiquitin protein ligase (LUNAPARK) (2); Cell division > cytokinesis > endoplasmic reticulum (ER) reorganisation > ER body formation factor (NAIP) (3)
